Pyruvate fermentation in Vibrio algicola

Class: Fermentation. Proteins placed by automatic annotation (unreviewed entries).

Sub-pathway: formate from pyruvate
Step 1 of 1: formate C-acetyltransferase (EC 2.3.1.54). Genes: pflB (GFB47_04510, A0A5Q0TEZ9)
  formate + acetyl-CoA = pyruvate + CoA [RHEA:11844]
